Pentose phosphate pathway - Daphnia carinata
KEGG pathway dcar00030
Organism: Daphnia carinata (Eukaryotes > Animals > other Arthropods > Crustaceans)
Derived from the reference map by orthology, which does not show that the pathway is active here.
Only part of this genome's gene assignments is listed here.
Class: Metabolism > Carbohydrate metabolism

The pentose phosphate pathway is a process of glucose turnover that produces NADPH as reducing equivalents and pentoses as essential parts of nucleotides. There are two different phases in the pathway. One is irreversible oxidative phase in which glucose-6P is converted to ribulose-5P by oxidative decarboxylation, and NADPH is generated. The other is reversible non-oxidative phase in which phosphorylated sugars are interconverted to generate xylulose-5P, ribulose-5P, and ribose-5P. Phosphoribosyl pyrophosphate (PRPP) formed from ribose-5P is an activated compound used in the biosynthesis of histidine and purine/pyrimidine nucleotides. This pathway map also shows the Entner-Doudoroff pathway where 6-P-gluconate is dehydrated and then cleaved into pyruvate and glyceraldehyde-3P.

Reactions:
D-Fructose 1,6-bisphosphate <=> D-Glyceraldehyde 3-phosphate. D-Fructose 1,6-bisphosphate <=> Glycerone phosphate + D-Glyceraldehyde 3-phosphate (R01068, EC 4.1.2.13). Catalysed by fructose-bisphosphate aldolase, class I: Ald1 (130696939).
D-Ribose 5-phosphate <=> 5-Phospho-alpha-D-ribose 1-diphosphate. ATP + D-Ribose 5-phosphate <=> AMP + 5-Phospho-alpha-D-ribose 1-diphosphate (R01049, EC 2.7.6.1). Catalysed by ribose-phosphate pyrophosphokinase: Prps (130693880).
alpha-D-Ribose 1-phosphate <=> D-Ribose 5-phosphate (R01057, EC 5.4.2.2). Catalysed by phosphoglucomutase: Pgm1 (130694988).

Modules complete in this genome:
PRPP biosynthesis, ribose-5P => PRPP (M00005)
